Organism: Quercus lobata
Source: MapMan bin assignment (PLAZA 5.0)

Genes assigned to this bin (1):
- LOC115969405 (RNA-binding (RRM/RBD/RNP motifs) family protein)

MapMan bin: Protein biosynthesis > ribosome biogenesis > large ribosomal subunit (LSU) > LSU processome > pre-60S ribosomal subunit nuclear assembly > assembly factor (NOP4)
Identifier: 17.1.2.2.1.2
Parent bin: Protein biosynthesis > ribosome biogenesis > large ribosomal subunit (LSU) > LSU processome > pre-60S ribosomal subunit nuclear assembly
